Organism: Platysternon megacephalum. Proteins placed by automatic annotation (unreviewed entries).

Sub-pathway: N-formimidoyl-L-glutamate from L-histidine
Step 1 of 3: histidine ammonia-lyase (EC 4.3.1.3). Genes: DR999_PMT12667 (A0A4D9E5H2)
  L-histidine = trans-urocanate + NH4(+) [RHEA:21232]
Step 2 of 3: urocanate hydratase (EC 4.2.1.49). Genes: DR999_PMT04422 (A0A4D9ENT4)
  4-imidazolone-5-propanoate = trans-urocanate + H2O [RHEA:13101]
Step 3 of 3: imidazolonepropionase (EC 3.5.2.7). Genes: DR999_PMT12649 (A0A4D9E3G2)
  4-imidazolone-5-propanoate + H2O = N-formimidoyl-L-glutamate [RHEA:23660]

Pathway: L-histidine degradation into L-glutamate (amino-acid degradation) in Platysternon megacephalum.
